IMP biosynthesis via salvage pathway in Streptomyces lydicus

Class: Purine metabolism. Proteins placed by automatic annotation (unreviewed entries).

Sub-pathway: IMP from hypoxanthine
Step 1 of 1: hypoxanthine phosphoribosyltransferase (EC 2.4.2.8). Genes: SL103_33405 (A0A1D7VY79)
  GMP + diphosphate = guanine + 5-phospho-alpha-D-ribose 1-diphosphate [RHEA:25424]
  IMP + diphosphate = hypoxanthine + 5-phospho-alpha-D-ribose 1-diphosphate [RHEA:17973]
